Pathway: Steroid biosynthesis - Mycolicibacterium gadium
KEGG pathway mgad00100
Organism: Mycolicibacterium gadium (Prokaryotes > Bacteria > Actinomycetota > Mycolicibacterium)
Genes are placed on KEGG's reference pathway by orthology. The organism may not use every step.
Class: Metabolism > Lipid metabolism

## Reactions
Obtusifoliol => 4alpha-Methyl-5alpha-ergosta-8,14,24(28)-trien-3beta-ol. Obtusifoliol + 3 [Reduced NADPH---hemoprotein reductase] + 3 Oxygen <=> 4alpha-Methyl-5alpha-ergosta-8,14,24(28)-trien-3beta-ol + Formate + 3 [Oxidized NADPH---hemoprotein reductase] + 4 H2O (R05731, EC 1.14.14.154). Catalysed by sterol 14alpha-demethylase: MGAD_36230.
Lanosterol => 4,4-Dimethyl-5alpha-cholesta-8,14,24-trien-3beta-ol. Lanosterol + 3 [Reduced NADPH---hemoprotein reductase] + 3 Oxygen <=> 4,4-Dimethyl-5alpha-cholesta-8,14,24-trien-3beta-ol + Formate + 3 [Oxidized NADPH---hemoprotein reductase] + 4 H2O (R05640, EC 1.14.14.154). Catalysed by sterol 14alpha-demethylase: MGAD_36230.
Lanosterol => 4,4-Dimethyl-5alpha-cholesta-8,14,24-trien-3beta-ol. Lanosterol + 6 Reduced ferredoxin + 6 H+ + 3 Oxygen <=> 4,4-Dimethyl-5alpha-cholesta-8,14,24-trien-3beta-ol + Formate + 6 Oxidized ferredoxin + 4 H2O (R12323, EC 1.14.15.36). Catalysed by sterol 14alpha-demethylase: MGAD_36230.

## Compounds on the reference map, across all species
Cholesterol; trans,trans-Farnesyl diphosphate; Squalene; (S)-2,3-Epoxysqualene; 7-Dehydrocholesterol; Lathosterol; Calcidiol; Calcitriol; Ergosterol; Lanosterol; beta-Sitosterol; Campesterol; Desmosterol; Cycloartenol; Obtusifoliol; Cycloeucalenol; Cholesterol ester; Presqualene diphosphate; 5alpha-Cholest-8-en-3beta-ol; Fecosterol; 4alpha-Methylzymosterol; 7-Dehydrodesmosterol; 14-Demethyllanosterol; 24,25-Dihydrolanosterol; Zymosterol; 5alpha-Cholesta-7,24-dien-3beta-ol; Ergosta-5,7,22,24(28)-tetraen-3beta-ol; Vitamin D2; Stigmasterol; Vitamin D3; Secalciferol; Brassicasterol; Isofucosterol; 24-Methylidenecycloartanol; 4,4-Dimethyl-5alpha-cholesta-8,14,24-trien-3beta-ol; 4alpha-Methyl-5alpha-ergosta-8,14,24(28)-trien-3beta-ol; 24-Methylenelophenol; 24-Ethylidenelophenol; 4alpha-Methylfecosterol; Episterol; 5-Dehydroepisterol; 24-Methylenecholesterol; Delta7-Avenasterol; 5-Dehydroavenasterol; 4alpha-Methylzymosterol-4-carboxylate; 3-Keto-4-methylzymosterol; 4,4-Dimethyl-5alpha-cholesta-8-en-3beta-ol; Calcitetrol; 24-epi-Campesterol; 4alpha-Carboxy-5alpha-cholesta-8,24-dien-3beta-ol; 3beta-Hydroxy-4beta,14alpha-dimethyl-9beta,19-cyclo-5alpha-ergost-24(24(1))-en-4alpha-carboxylate; 3beta-Hydroxyergosta-7,24(24(1))-dien-4alpha-carboxylate; 4alpha-Carboxy-stigmasta-7,24(24(1))-dien-3beta-ol; Cycloeucalenone; Episterone; Avenastenone; Zymosterone

## Related pathways
Terpenoid backbone biosynthesis; Steroid degradation
